Organism: Trema orientale. Proteins placed by automatic annotation (unreviewed entries).

Sub-pathway: protein N(6)-(lipoyl)lysine from octanoyl-[acyl-carrier-protein]
Step 2 of 2: lipoyl synthase (EC 2.8.1.8). Genes: TorRG33x02_222830 (A0A2P5E8Y2), LIP1P (TorRG33x02_164500, A0A2P5EQJ9)
  [[Fe-S] cluster scaffold protein carrying a second [4Fe-4S](2+) cluster] + N(6)-octanoyl-L-lysyl-[protein] + 2 oxidized [2Fe-2S]-[ferredoxin] + 2 S-adenosyl-L-methionine + 4 H(+) = [[Fe-S] cluster scaffold protein] + N(6)-[(R)-dihydrolipoyl]-L-lysyl-[protein] + 4 Fe(3+) + 2 hydrogen sulfide + 2 5'-deoxyadenosine + 2 L-methionine + 2 reduced [2Fe-2S]-[ferredoxin] [RHEA:16585]

Not placed at a step:
Other members. Genes: TorRG33x02_345380 (A0A2P5AP40), TorRG33x02_234530 (A0A2P5E310), TorRG33x02_030630 (A0A2P5FU66)

Pathway: protein lipoylation via endogenous pathway (protein modification) in Trema orientale.
